Organism: Helianthus annuus
Source: MapMan bin assignment (PLAZA 5.0)

Genes assigned to this bin (2):
- HanXRQChr09g0277241
- HanXRQChr15g0497281

MapMan bin: Protein homeostasis > ubiquitin-proteasome system > 26S proteasome > 20S core particle > alpha-type components > component alpha type-5
Identifier: 19.2.5.1.1.5
Parent bin: Protein homeostasis > ubiquitin-proteasome system > 26S proteasome > 20S core particle > alpha-type components
